Organism: Oricola thermophila. Proteins placed by automatic annotation (unreviewed entries).

Sub-pathway: D-ribose 5-phosphate from beta-D-ribopyranose
Step 2 of 2: ribokinase (EC 2.7.1.15). Genes: rbsK (HTY61_14515, A0A6N1VK50)
  D-ribose + ATP = D-ribose 5-phosphate + ADP + H(+) [RHEA:13697]

Not placed at a step:
Member: deoxyribokinase (EC 2.7.1.229). Genes: rbsK (HTY61_05295, A0A6N1VG18)
  2-deoxy-D-ribose + ATP = 2-deoxy-D-ribose 5-phosphate + ADP + H(+) [RHEA:30871]

Pathway: D-ribose degradation (carbohydrate metabolism) in Oricola thermophila.
